Organism: Sinomicrobium oceani. Proteins placed by automatic annotation (unreviewed entries).

Member: molybdopterin adenylyltransferase (EC 2.7.7.75). Genes: SAMN02927921_01953 (A0A1K1PR69)
  molybdopterin + ATP + H(+) = adenylyl-molybdopterin + diphosphate [RHEA:31331]
Member: molybdopterin molybdotransferase (EC 2.10.1.1). Genes: SAMN02927921_02621 (A0A1K1QJD2)
  adenylyl-molybdopterin + molybdate = Mo-molybdopterin + AMP + H(+) [RHEA:35047]
Member: GTP 3',8-cyclase (EC 4.1.99.22). Genes: SAMN02927921_02622 (A0A1K1QKQ0)
  GTP + AH2 + S-adenosyl-L-methionine = (8S)-3',8-cyclo-7,8-dihydroguanosine 5'-triphosphate + 5'-deoxyadenosine + L-methionine + A + H(+) [RHEA:49576]

Pathway: molybdopterin biosynthesis (cofactor biosynthesis) in Sinomicrobium oceani.
